Organism: Homo sapiens

Predicted complexes listed under this subunit:
- POTEB, POTEB3, POTED, [this subunit] [hu.MAP3]

Subunit: SCML2